Hydrogen sulfide biosynthesis in Enterovibrio norvegicus FF-454

Class: Sulfur metabolism. Proteins placed by automatic annotation (unreviewed entries).

Sub-pathway: sulfite from sulfate
Step 1 of 3: sulfate adenylyltransferase (EC 2.7.7.4). Genes: cysD (A1OK_05020, A0A1E5BXL3), cysN (A1OK_05025, A0A1E5BXN6), cysN (A1OK_11155, A0A1E5C4P7), cysD (A1OK_11160, A0A1E5C5L2), cysN (A1OK_21175, A0A1E5C7A7), cysD (A1OK_21130, A0A1E5C9V6)
  sulfate + ATP + H(+) = adenosine 5'-phosphosulfate + diphosphate [RHEA:18133]
Step 2 of 3: adenylyl-sulfate kinase (EC 2.7.1.25). Genes: cysC (A1OK_01885, A0A1E5BZY8), cysC (A1OK_11145, A0A1E5C4X1)
  adenosine 5'-phosphosulfate + ATP = 3'-phosphoadenylyl sulfate + ADP + H(+) [RHEA:24152]
Step 3 of 3: phosphoadenylyl-sulfate reductase (thioredoxin) (EC 1.8.4.8). Genes: cysH (A1OK_11250, A0A1E5C4U8)
  [thioredoxin]-disulfide + sulfite + adenosine 3',5'-bisphosphate + 2 H(+) = [thioredoxin]-dithiol + 3'-phosphoadenylyl sulfate [RHEA:11724]

Sub-pathway: hydrogen sulfide from sulfite (NADPH route)
Step 1 of 1: assimilatory sulfite reductase (NADPH) (EC 1.8.1.2). Genes: cysI (A1OK_11255, A0A1E5C4R8), cysJ (A1OK_11260, A0A1E5C5N2)
  hydrogen sulfide + 3 NADP(+) + 3 H2O = sulfite + 3 NADPH + 4 H(+) [RHEA:13801]
